Organism: Brassica rapa
Source: MapMan bin assignment (PLAZA 5.0)

Genes assigned to this bin (1):
- BraA02t08082Z

MapMan bin: Protein biosynthesis > mRNA quality control > NMD Nonsense-Mediated Decay > effector protein (UPF1)
Identifier: 17.3.2.3
Parent bin: Protein biosynthesis > mRNA quality control > NMD Nonsense-Mediated Decay
